Regulon: Phvul.011G057400 targets
Species: Phaseolus vulgaris
Database: PlantRegMap
Method: promoter scan with the factor's binding motif, no further support

Genes with the motif in their promoter (621):
Phvul.001G009600, Phvul.001G013400, Phvul.001G029600, Phvul.001G033400, Phvul.001G040000, Phvul.001G040600, Phvul.001G050900, Phvul.001G067800, Phvul.001G068800, Phvul.001G075200, Phvul.001G076200, Phvul.001G091600, Phvul.001G092000, Phvul.001G098000, Phvul.001G099400, Phvul.001G100400, Phvul.001G105100, Phvul.001G107100, Phvul.001G108000, Phvul.001G108800, Phvul.001G111400, Phvul.001G121600, Phvul.001G126800, Phvul.001G133400, Phvul.001G133600,
Phvul.001G133700, Phvul.001G134300, Phvul.001G134400, Phvul.001G134500, Phvul.001G136600, Phvul.001G137600, Phvul.001G139600, Phvul.001G142100, Phvul.001G145900, Phvul.001G156500, Phvul.001G158500, Phvul.001G184200, Phvul.001G184600, Phvul.001G185300, Phvul.001G186700, Phvul.001G191100, Phvul.001G196500, Phvul.001G197500, Phvul.001G202100, Phvul.001G205100, Phvul.001G205200, Phvul.001G209600, Phvul.001G211400, Phvul.001G225200, Phvul.001G232300,
Phvul.001G234200, Phvul.001G234600, Phvul.001G237900, Phvul.001G239200, Phvul.001G243300, Phvul.001G243700, Phvul.001G251100, Phvul.001G253800, Phvul.001G259700, Phvul.001G259900, Phvul.002G005300, Phvul.002G006700, Phvul.002G011500, Phvul.002G016900, Phvul.002G021600, Phvul.002G024900, Phvul.002G026700, Phvul.002G039100, Phvul.002G041300, Phvul.002G055400, Phvul.002G062300, Phvul.002G065100, Phvul.002G066100, Phvul.002G067100, Phvul.002G069300,
Phvul.002G069800, Phvul.002G071600, Phvul.002G076300, Phvul.002G088000, Phvul.002G098600, Phvul.002G098800, Phvul.002G102700, Phvul.002G113000, Phvul.002G113400, Phvul.002G113700, Phvul.002G114200, Phvul.002G115200, Phvul.002G117200, Phvul.002G121900, Phvul.002G123100, Phvul.002G124800, Phvul.002G125300, Phvul.002G126800, Phvul.002G129200, Phvul.002G129500, Phvul.002G130100, Phvul.002G130300, Phvul.002G130400, Phvul.002G130700, Phvul.002G131000,
Phvul.002G134600, Phvul.002G134800, Phvul.002G134900, Phvul.002G135100, Phvul.002G135900, Phvul.002G136400, Phvul.002G143500, Phvul.002G150400, Phvul.002G153400, Phvul.002G155100, Phvul.002G168400, Phvul.002G169500, Phvul.002G182200, Phvul.002G189600, Phvul.002G191100, Phvul.002G197400, Phvul.002G197800, Phvul.002G199800, Phvul.002G212400, Phvul.002G221400, Phvul.002G226500, Phvul.002G232500, Phvul.002G241200, Phvul.002G269500, Phvul.002G271300,
Phvul.002G274900, Phvul.002G285600, Phvul.002G293000, Phvul.002G304300, Phvul.002G307100, Phvul.002G316100, Phvul.002G322900, Phvul.002G325000, Phvul.002G325800, Phvul.003G000400, Phvul.003G002600, Phvul.003G012900, Phvul.003G015900, Phvul.003G026100, Phvul.003G044500, Phvul.003G048100, Phvul.003G051000, Phvul.003G052300, Phvul.003G053200, Phvul.003G054700, Phvul.003G057100, Phvul.003G058900, Phvul.003G062900, Phvul.003G071400, Phvul.003G076800,
Phvul.003G081700, Phvul.003G082100, Phvul.003G082500, Phvul.003G093700, Phvul.003G094000, Phvul.003G106600, Phvul.003G107900, Phvul.003G110700, Phvul.003G130600, Phvul.003G135200, Phvul.003G135400, Phvul.003G136300, Phvul.003G138300, Phvul.003G142300, Phvul.003G145100, Phvul.003G146800, Phvul.003G165700, Phvul.003G170000, Phvul.003G174000, Phvul.003G180300, Phvul.003G186800, Phvul.003G191200, Phvul.003G199300, Phvul.003G201500, Phvul.003G204500,
Phvul.003G206400, Phvul.003G218600, Phvul.003G218800, Phvul.003G220000, Phvul.003G222400, Phvul.003G223100, Phvul.003G228500, Phvul.003G232400, Phvul.003G233800, Phvul.003G234100, Phvul.003G234500, Phvul.003G240000, Phvul.003G246000, Phvul.003G247300, Phvul.003G254400, Phvul.003G254600, Phvul.003G258800, Phvul.003G265200, Phvul.003G265800, Phvul.003G281200, Phvul.003G285000, Phvul.003G286600, Phvul.003G288600, Phvul.003G294800, Phvul.003G295400,
Phvul.004G009200, Phvul.004G021300, Phvul.004G021900, Phvul.004G029000, Phvul.004G045300, Phvul.004G046400, Phvul.004G053200, Phvul.004G053300, Phvul.004G057400, Phvul.004G066100, Phvul.004G073900, Phvul.004G075400, Phvul.004G075800, Phvul.004G077100, Phvul.004G089700, Phvul.004G091100, Phvul.004G095900, Phvul.004G101700, Phvul.004G102900, Phvul.004G105200, Phvul.004G114100, Phvul.004G115900, Phvul.004G117100, Phvul.004G120100, Phvul.004G122700,
Phvul.004G134500, Phvul.004G134600, Phvul.004G135000, Phvul.004G138600, Phvul.004G143600, Phvul.004G162400, Phvul.004G170700, Phvul.004G174100, Phvul.004G175800, Phvul.005G007100, Phvul.005G016300, Phvul.005G016900, Phvul.005G031100, Phvul.005G032100, Phvul.005G032500, Phvul.005G032600, Phvul.005G036000, Phvul.005G038000, Phvul.005G040500, Phvul.005G040700, Phvul.005G044300, Phvul.005G050500, Phvul.005G052600, Phvul.005G061700, Phvul.005G062400,
Phvul.005G062800, Phvul.005G063600, Phvul.005G066600, Phvul.005G076600, Phvul.005G077500, Phvul.005G078600, Phvul.005G080000, Phvul.005G080300, Phvul.005G086100, Phvul.005G088100, Phvul.005G092700, Phvul.005G093400, Phvul.005G096100, Phvul.005G097600, Phvul.005G098900, Phvul.005G099900, Phvul.005G107300, Phvul.005G109300, Phvul.005G110300, Phvul.005G110500, Phvul.005G110600, Phvul.005G111400, Phvul.005G111500, Phvul.005G112000, Phvul.005G115100,
Phvul.005G116200, Phvul.005G118600, Phvul.005G120200, Phvul.005G125000, Phvul.005G132200, Phvul.005G132700, Phvul.005G134100, Phvul.005G134800, Phvul.005G135200, Phvul.005G137600, Phvul.005G138100, Phvul.005G139200, Phvul.005G140100, Phvul.005G143700, Phvul.005G150700, Phvul.005G152100, Phvul.005G157000, Phvul.005G159300, Phvul.005G160600, Phvul.005G162500, Phvul.005G177700, Phvul.005G177800, Phvul.005G178100, Phvul.005G179800, Phvul.005G181800,
Phvul.005G185800, Phvul.005G186100, Phvul.006G002300, Phvul.006G002500, Phvul.006G008100, Phvul.006G013900, Phvul.006G021200, Phvul.006G027700, Phvul.006G043900, Phvul.006G046500, Phvul.006G050000, Phvul.006G075800, Phvul.006G079000, Phvul.006G079600, Phvul.006G082000, Phvul.006G084200, Phvul.006G084300, Phvul.006G095000, Phvul.006G095900, Phvul.006G105700, Phvul.006G106100, Phvul.006G106200, Phvul.006G110100, Phvul.006G111500, Phvul.006G118000,
Phvul.006G125700, Phvul.006G129400, Phvul.006G131800, Phvul.006G133800, Phvul.006G143400, Phvul.006G144800, Phvul.006G146300, Phvul.006G146400, Phvul.006G165400, Phvul.006G184200, Phvul.006G188800, Phvul.006G193500, Phvul.006G194100, Phvul.006G204300, Phvul.006G205500, Phvul.006G205600, Phvul.006G212500, Phvul.006G215900, Phvul.007G002500, Phvul.007G014400, Phvul.007G016600, Phvul.007G052600, Phvul.007G060800, Phvul.007G063400, Phvul.007G077000,
Phvul.007G079600, Phvul.007G082700, Phvul.007G091400, Phvul.007G096000, Phvul.007G108800, Phvul.007G110600, Phvul.007G110700, Phvul.007G120200, Phvul.007G121200, Phvul.007G125000, Phvul.007G130300, Phvul.007G131200, Phvul.007G132400, Phvul.007G133700, Phvul.007G137800, Phvul.007G137900, Phvul.007G143700, Phvul.007G149200, Phvul.007G151600, Phvul.007G154200, Phvul.007G154700, Phvul.007G159500, Phvul.007G169200, Phvul.007G174800, Phvul.007G174900,
Phvul.007G184700, Phvul.007G185100, Phvul.007G185400, Phvul.007G187700, Phvul.007G189300, Phvul.007G193400, Phvul.007G202800, Phvul.007G207800, Phvul.007G211900, Phvul.007G212900, Phvul.007G213200, Phvul.007G216100, Phvul.007G218800, Phvul.007G219400, Phvul.007G226800, Phvul.007G227500, Phvul.007G232500, Phvul.007G233500, Phvul.007G241800, Phvul.007G243200, Phvul.007G254000, Phvul.007G263500, Phvul.007G268000, Phvul.007G268700, Phvul.007G271800,
Phvul.007G279500, Phvul.007G280300, Phvul.008G013000, Phvul.008G022500, Phvul.008G022600, Phvul.008G026000, Phvul.008G026100, Phvul.008G026500, Phvul.008G027900, Phvul.008G030700, Phvul.008G042000, Phvul.008G051300, Phvul.008G068400, Phvul.008G071200, Phvul.008G071500, Phvul.008G080100, Phvul.008G081400, Phvul.008G088700, Phvul.008G091900, Phvul.008G092400, Phvul.008G096000, Phvul.008G097700, Phvul.008G100700, Phvul.008G103100, Phvul.008G109100,
Phvul.008G115500, Phvul.008G120700, Phvul.008G121000, Phvul.008G122600, Phvul.008G127500, Phvul.008G127700, Phvul.008G129400, Phvul.008G138400, Phvul.008G144900, Phvul.008G145400, Phvul.008G147500, Phvul.008G158400, Phvul.008G165100, Phvul.008G165300, Phvul.008G175300, Phvul.008G175700, Phvul.008G177100, Phvul.008G184800, Phvul.008G185800, Phvul.008G190100, Phvul.008G193600, Phvul.008G210200, Phvul.008G211100, Phvul.008G215700, Phvul.008G216500,
Phvul.008G216600, Phvul.008G222300, Phvul.008G223600, Phvul.008G227000, Phvul.008G239900, Phvul.008G240100, Phvul.008G240700, Phvul.008G243500, Phvul.008G243700, Phvul.008G245500, Phvul.008G255100, Phvul.008G257800, Phvul.008G259900, Phvul.008G284800, Phvul.008G286000, Phvul.008G288200, Phvul.009G001100, Phvul.009G010500, Phvul.009G011000, Phvul.009G013800, Phvul.009G017900, Phvul.009G021500, Phvul.009G021700, Phvul.009G022600, Phvul.009G028100,
Phvul.009G028200, Phvul.009G030600, Phvul.009G030800, Phvul.009G034300, Phvul.009G046600, Phvul.009G047200, Phvul.009G047600, Phvul.009G053500, Phvul.009G055900, Phvul.009G061300, Phvul.009G064400, Phvul.009G064500, Phvul.009G065000, Phvul.009G065100, Phvul.009G076400, Phvul.009G078100, Phvul.009G078200, Phvul.009G085000, Phvul.009G090000, Phvul.009G090900, Phvul.009G102100, Phvul.009G102900, Phvul.009G104300, Phvul.009G108600, Phvul.009G112100,
Phvul.009G119300, Phvul.009G129600, Phvul.009G132600, Phvul.009G133300, Phvul.009G135000, Phvul.009G135700, Phvul.009G137700, Phvul.009G140500, Phvul.009G152800, Phvul.009G152900, Phvul.009G159400, Phvul.009G162700, Phvul.009G163000, Phvul.009G167100, Phvul.009G168000, Phvul.009G179500, Phvul.009G180100, Phvul.009G182000, Phvul.009G183000, Phvul.009G185200, Phvul.009G200400, Phvul.009G207400, Phvul.009G209000, Phvul.009G220000, Phvul.009G221800,
Phvul.009G235200, Phvul.009G247500, Phvul.009G251300, Phvul.009G255600, Phvul.009G256900, Phvul.010G000300, Phvul.010G005000, Phvul.010G013200, Phvul.010G014700, Phvul.010G015100, Phvul.010G018900, Phvul.010G021100, Phvul.010G032500, Phvul.010G043200, Phvul.010G043300, Phvul.010G049900, Phvul.010G052400, Phvul.010G064700, Phvul.010G066700, Phvul.010G079000, Phvul.010G080000, Phvul.010G080600, Phvul.010G081400, Phvul.010G081600, Phvul.010G082400,
Phvul.010G088200, Phvul.010G092100, Phvul.010G093700, Phvul.010G094900, Phvul.010G103400, Phvul.010G109100, Phvul.010G113500, Phvul.010G114400, Phvul.010G118200, Phvul.010G124800, Phvul.010G133800, Phvul.010G134600, Phvul.010G135500, Phvul.010G137300, Phvul.010G144300, Phvul.010G146200, Phvul.010G146800, Phvul.010G154100, Phvul.010G156200, Phvul.010G156300, Phvul.010G157900, Phvul.011G001700, Phvul.011G004700, Phvul.011G007600, Phvul.011G007800,
Phvul.011G007900, Phvul.011G015000, Phvul.011G024400, Phvul.011G025000, Phvul.011G028100, Phvul.011G028400, Phvul.011G042000, Phvul.011G046200, Phvul.011G049000, Phvul.011G049900, Phvul.011G055800, Phvul.011G057600, Phvul.011G063700, Phvul.011G064200, Phvul.011G079700, Phvul.011G082000, Phvul.011G083500, Phvul.011G085000, Phvul.011G094000, Phvul.011G094500, Phvul.011G103000, Phvul.011G106800, Phvul.011G107200, Phvul.011G109900, Phvul.011G117400,
Phvul.011G118600, Phvul.011G119800, Phvul.011G134900, Phvul.011G149300, Phvul.011G149800, Phvul.011G149900, Phvul.011G150300, Phvul.011G152600, Phvul.011G154300, Phvul.011G161600, Phvul.011G163900, Phvul.011G169600, Phvul.011G169800, Phvul.011G175300, Phvul.011G179700, Phvul.011G182200, Phvul.011G199700, Phvul.011G211700, Phvul.011G212500, Phvul.011G212700, Phvul.L003000
